One subsystem of Alloclostridium_intestinigallinarum_corn_gapFilled_adapted (ParkinsonLab/Chicken_microbiome), a genome-scale metabolic model of Candidatus Alloclostridium intestinigallinarum: 4 reactions and 5 genes.

- ATP + NH3 + Undecaprenyl-diphospho-N-acetylmuramoyl-(N-acetylglucosamine)-L-alanyl-D-glutamyl-L-lysyl-D-alanyl-D-alanine -> H+ + ADP + Phosphate + Undecaprenyl-diphospho-N-acetylmuramoyl-(N-acetylglucosamine)-L-alanyl-D-glutaminyl-L-lysyl-D-alanyl-D-alanine in the cytosol. glutamine synthetase, putative (EC 6.3.1.2), encoded by k141_1500_1779_13.
- ATP + NH3 + Undecaprenyl-diphospho-N-acetylmuramoyl--N-acetylglucosamine-L-ala-D-glu-meso-2-6-diaminopimeloyl-D-ala-D-ala -> H+ + ADP + Phosphate + Undecaprenyl-diphospho-N-acetylmuramoyl-(N-acetylglucosamine)-L-alanyl-D-glutaminyl-meso-2,6-diaminopimeloyl-D-alanyl-D-alanine in the cytosol. glutamine synthetase, putative (EC 6.3.1.2), encoded by k141_1500_1779_13.
- ATP + NH3 + L-Glutamate -> H+ + ADP + Phosphate + L-Glutamine in the cytosol. L-Glutamate:ammonia ligase (ADP-forming) (EC 6.3.1.2), encoded by k141_1500_1779_13. KEGG R00253; MetaNetX MNXR100024.
- H2O + L-Glutamine -> NH3 + L-Glutamate in the cytosol. L-Glutamine amidohydrolase (EC 6.3.5.4), encoded by (k141_118_1289_2347 or k141_335_2318_3124 or k141_706_1549_647) and k141_901_1756_293. KEGG R00256; MetaNetX MNXR100030.

Genes: k141_1500_1779_13, k141_118_1289_2347, k141_335_2318_3124, k141_706_1549_647, k141_901_1756_293

Subsystem: ammonia assimilation cycle III